Organism: Vaccinium macrocarpon
Source: MapMan bin assignment (PLAZA 5.0)

DASS family (6):
vmacro03635, vmacro12716, vmacro12986, vmacro12987, vmacro19945, vmacro19946

Putative silicon efflux transporter (4):
vmacro06648, vmacro11378, vmacro11379, vmacro11382

Proton:sodium cation antiporter (2):
vmacro19521, vmacro23441

Phosphate transporter (8):
vmacro01358, vmacro16345, vmacro16346, vmacro18179, vmacro08523, vmacro10505, vmacro16347, vmacro08522

MapMan bin: Solute transport > carrier-mediated transport > IT superfamily
Identifier: 24.2.7
Parent bin: Solute transport > carrier-mediated transport
Child terms with annotated genes: Solute transport > carrier-mediated transport > IT superfamily > DASS family (6); Solute transport > carrier-mediated transport > IT superfamily > putative silicon efflux transporter (LSI2) (4); Solute transport > carrier-mediated transport > IT superfamily > proton:sodium cation antiporter (NHD) (2); Solute transport > carrier-mediated transport > IT superfamily > phosphate transporter (PHO) (8)
